Ether lipid metabolism - Rhodamnia argentea (silver malletwood)
KEGG pathway rarg00565
Organism: Rhodamnia argentea (silver malletwood) (Eukaryotes > Plants > Eudicots > Myrtle family)
Derived from the reference map by orthology, which does not show that the pathway is active here.
Class: Metabolism > Lipid metabolism

Reactions:
- O-1-Alk-1-enyl-2-acyl-sn-glycero-3-phosphoethanolamine => 1-(1-Alkenyl)-sn-glycero-3-phosphoethanolamine. O-1-Alk-1-enyl-2-acyl-sn-glycero-3-phosphoethanolamine + H2O <=> 1-(1-Alkenyl)-sn-glycero-3-phosphoethanolamine + Carboxylate (R07379, EC 3.1.1.4). Catalysed by secretory phospholipase A2: 115741030; TAG lipase / steryl ester hydrolase / phospholipase A2 / LPA acyltransferase: 115731374, 115737691.
- O-1-Alk-1-enyl-2-acyl-sn-glycero-3-phosphoethanolamine => 1-Alkenyl-2-acylglycerol. O-1-Alk-1-enyl-2-acyl-sn-glycero-3-phosphoethanolamine + H2O <=> 1-Alkenyl-2-acylglycerol + Ethanolamine phosphate (R07381, EC 3.1.4.3). Catalysed by phospholipase C: 115726026, 115732522, 115735207, 115741394, 115746001, 115749609.
- O-1-Alk-1-enyl-2-acyl-sn-glycero-3-phosphoethanolamine <=> 1-Alkenyl-2-acylglycerol. O-1-Alk-1-enyl-2-acyl-sn-glycero-3-phosphoethanolamine + CMP <=> 1-Alkenyl-2-acylglycerol + CDP-ethanolamine (R07384, EC 2.7.8.1). Catalysed by ethanolaminephosphotransferase: 115754910.
- O-1-Alk-1-enyl-2-acyl-sn-glycero-3-phosphoethanolamine => 2-Acyl-1-(1-alkenyl)-sn-glycero-3-phosphate. O-1-Alk-1-enyl-2-acyl-sn-glycero-3-phosphoethanolamine + H2O <=> 2-Acyl-1-(1-alkenyl)-sn-glycero-3-phosphate + Ethanolamine (R07385, EC 3.1.4.4). Catalysed by phospholipase D1/2: 115725942, 115736270, 115736913, 115737471, 115737533, 115738043, 115743543, 115751741, 115752834, 115755875, 115757124, 125312456; phospholipase D3/4: 115736080.
- 1-Organyl-2-lyso-sn-glycero-3-phosphocholine => 2-Acetyl-1-alkyl-sn-glycero-3-phosphocholine. Acetyl-CoA + 1-Organyl-2-lyso-sn-glycero-3-phosphocholine <=> CoA + 2-Acetyl-1-alkyl-sn-glycero-3-phosphocholine (R03437, EC 2.3.1.67). Catalysed by lysophosphatidylcholine acyltransferase / lyso-PAF acetyltransferase: 115725930, 115730353, 115757531; lysophospholipid acyltransferase: 115746494.
- 1-Organyl-2-lyso-sn-glycero-3-phosphocholine => 1-Radyl-2-acyl-sn-glycero-3-phosphocholine. Acyl-CoA + 1-Organyl-2-lyso-sn-glycero-3-phosphocholine <=> CoA + 1-Radyl-2-acyl-sn-glycero-3-phosphocholine (R03438, EC 2.3.1.23). Catalysed by lysophosphatidylcholine acyltransferase / lyso-PAF acetyltransferase: 115725930, 115730353, 115757531.
- 1-Radyl-2-acyl-sn-glycero-3-phosphocholine => 1-Organyl-2-lyso-sn-glycero-3-phosphocholine. 1-Radyl-2-acyl-sn-glycero-3-phosphocholine + H2O <=> 1-Organyl-2-lyso-sn-glycero-3-phosphocholine + Carboxylate (R07387, EC 3.1.1.4). Catalysed by secretory phospholipase A2: 115741030; TAG lipase / steryl ester hydrolase / phospholipase A2 / LPA acyltransferase: 115731374, 115737691.
- 1-Alkyl-2-acylglycerol => 1-Alkyl-2-acylglycerophosphoethanolamine. CDP-ethanolamine + 1-Alkyl-2-acylglycerol <=> CMP + 1-Alkyl-2-acylglycerophosphoethanolamine (R06364, EC 2.7.8.1). Catalysed by ethanolaminephosphotransferase: 115754910.
